Peptidyl-diphthamide biosynthesis in Nippostrongylus brasiliensis

Class: Protein modification. Proteins placed by automatic annotation (unreviewed entries).

Member: diphthine--ammonia ligase (EC 6.3.1.14). Genes: NBR_LOCUS15341 (A0A0N4YF30)
  diphthine-[translation elongation factor 2] + NH4(+) + ATP = diphthamide-[translation elongation factor 2] + AMP + diphosphate + H(+) [RHEA:19753]
